Glycerolipid metabolism - Lactobacillus amylolyticus
KEGG pathway lamy00561
Organism: Lactobacillus amylolyticus (Prokaryotes > Bacteria > Bacilli > Lactobacillus)
Projected from a reference pathway through KEGG orthologs, so not all of it need apply to this organism.
Class: Metabolism > Lipid metabolism

Reactions
  1-Acyl-sn-glycerol 3-phosphate => Phosphatidate. Phosphatidate + CoA <=> 1-Acyl-sn-glycerol 3-phosphate + Acyl-CoA (R02241, EC 2.3.1.51). Catalysed by 1-acyl-sn-glycerol-3-phosphate acyltransferase: B1745_02900.
  Glycerol => sn-Glycerol 3-phosphate. ATP + Glycerol <=> ADP + sn-Glycerol 3-phosphate (R00847, EC 2.7.1.30). Catalysed by glycerol kinase: B1745_06800.
  Acyl phosphate + sn-Glycerol 3-phosphate => 1-Acyl-sn-glycerol 3-phosphate. Acyl phosphate + sn-Glycerol 3-phosphate <=> 1-Acyl-sn-glycerol 3-phosphate + Orthophosphate (R12241, EC 2.3.1.275). Catalysed by acyl phosphate:glycerol-3-phosphate acyltransferase: B1745_03600, B1745_00880.
  1,2-Diacyl-sn-glycerol => Phosphatidate. ATP + 1,2-Diacyl-sn-glycerol <=> ADP + Phosphatidate (R02240, EC 2.7.1.107). Catalysed by diacylglycerol kinase (ATP): B1745_05405.
  Diglucosyldiacylglycerol => Glycerophosphoglycoglycerolipid. Phosphatidylglycerol + Diglucosyldiacylglycerol <=> 1,2-Diacyl-sn-glycerol + Glycerophosphoglycoglycerolipid (R05081, EC 2.7.8.20). Catalysed by lipoteichoic acid synthase: B1745_05780, B1745_04335.
  Digalactosyl-diacylglycerol => 1,2-Diacyl-3-beta-D-galactosyl-sn-glycerol. Digalactosyl-diacylglycerol + H2O <=> 1,2-Diacyl-3-beta-D-galactosyl-sn-glycerol + D-Galactose (R04470, EC 3.2.1.22). Catalysed by alpha-galactosidase: B1745_08070, B1745_08180.
  1,2-Diacyl-sn-glycerol => 1,2-Diacyl-3-alpha-D-glucosyl-sn-glycerol. UDP-glucose + 1,2-Diacyl-sn-glycerol <=> UDP + 1,2-Diacyl-3-alpha-D-glucosyl-sn-glycerol (R10850, EC 2.4.1.337). Catalysed by 1,2-diacylglycerol 3-alpha-glucosyltransferase: B1745_05795, B1745_07745.
  alpha-Kojibiosyldiacylglycerol => Glycerophosphoglycoglycerolipid. Phosphatidylglycerol + alpha-Kojibiosyldiacylglycerol <=> 1,2-Diacyl-sn-glycerol + Glycerophosphoglycoglycerolipid (R10849, EC 2.7.8.20). Catalysed by lipoteichoic acid synthase: B1745_05780, B1745_04335.
  D-Glycerate => 2-Phospho-D-glycerate. D-Glycerate + ATP <=> 2-Phospho-D-glycerate + ADP (R08572, EC 2.7.1.165). Catalysed by glycerate 2-kinase: B1745_04510.
  Acyl-[acyl-carrier protein] => Acyl phosphate. Acyl-[acyl-carrier protein] + Orthophosphate <=> Acyl phosphate + Acyl-carrier protein (R12240, EC 2.3.1.274). Catalysed by phosphate acyltransferase: B1745_02730.
